Organism: Synechococcus elongatus PCC 7942
Source: SynelCyc 26.5
This pathway was predicted computationally in this organism.

Reaction steps:
1. a tetrahydrofolate + ATP + formate => an N10-formyltetrahydrofolate + ADP + phosphate (EC 6.3.4.3)
   enzyme: formate:tetrahydropteroylpolyglutamate ligase, encoded by folD (SYNPCC7942_0777); evidence: computational, PMID 15189570
2. an N10-formyltetrahydrofolate + H+ <=> a 5,10-methenyltetrahydrofolate + H2O (EC 3.5.4.9)
   enzyme: methenyltetrahydrofolate cyclohydrolase, encoded by folD (SYNPCC7942_0777); evidence: computational
3. a 5,10-methenyltetrahydrofolate + NADPH <=> a 5,10-methylenetetrahydrofolate + NADP+ (EC 1.5.1.5)
   enzyme: Methylenetetrahydrofolate dehydrogenase (NADP+), encoded by folD (SYNPCC7942_0777)

Genes (1): folD

Pathway name: formate assimilation into 5,10-methylenetetrahydrofolate

Identifier: PWY-1722
Pathway class: C1 Compound Utilization and Assimilation
Evidence: computational
